One subsystem of EMBL GEMs Paenibacillus glucanolyticus 5162, a genome-scale metabolic model of Paenibacillus glucanolyticus 5162: 8 reactions and 8 genes.
The model file names no subsystems; reactions are grouped by the subsystem or pathway that their identifiers have in BiGG, VMH, KEGG or MetaCyc, so a group may be only a fragment of its pathway.

1. Glycolaldehyde dehydrogenase, EC 1.2.1.21
   Glycolaldehyde + H2O + NAD+ => Glycolate + 2 H+ + NADH  (cytosol)
   Genes: WDY75_RS17125

2. 2-amino-4-hydroxy-6-hydroxymethyldihydropteridine diphosphokinase
   ATP + 2 Amino 4 hydroxy 6 hydroxymethyl 7 8 dihydropteridine => AMP + H+ + 2 Amino 4 hydroxy 6 hydroxymethyl 7 8 dihydropteridine diphosphate  (cytosol)
   Genes: folK

3. Dihydropteroate synthase, EC 2.5.1.15
   4-Aminobenzoate + 2 Amino 4 hydroxy 6 hydroxymethyl 7 8 dihydropteridine diphosphate => Dihydropteroate + Diphosphate  (cytosol)
   Genes: WP_036640948.1

4. Formyltetrahydrofolate deformylase, EC 3.5.1.10
   10-Formyltetrahydrofolate + H2O => Formate + H+ + 5,6,7,8-Tetrahydrofolate  (cytosol)
   Genes: WP_036642961.1

5. Glycine Cleavage System, EC 2.1.2.10
   Glycine + NAD+ + 5,6,7,8-Tetrahydrofolate => CO2 + 5,10-Methylenetetrahydrofolate + NADH + Ammonium  (cytosol)
   Genes: WP_036639348.1

6. Methylenetetrahydrofolate dehydrogenase (NADP), EC 1.5.1.5
   5,10-Methylenetetrahydrofolate + NADP+ <=> 5,10-Methenyltetrahydrofolate + NADPH  (cytosol)
   Genes: folD or WP_036637127.1

7. Methenyltetrahydrofolate cyclohydrolase, EC 3.5.4.9
   H2O + 5,10-Methenyltetrahydrofolate <=> 10-Formyltetrahydrofolate + H+  (cytosol)
   Genes: folD or WP_036637127.1

8. 5 10 methylenetetrahydrofolatereductase  NADPH, EC 1.5.1.20
   2 H+ + 5,10-Methylenetetrahydrofolate + NADPH => 5-Methyltetrahydrofolate + NADP+  (cytosol)
   Genes: WDY75_RS21445

Genes: WP_036640948.1, WP_036642961.1, WDY75_RS17125, WP_036639348.1, folK, folD, WP_036637127.1, WDY75_RS21445

Subsystem: Folate Metabolism